Methionine Metabolism in Leptolyngbya ohadii IS1
Subsystem of EMBL GEMs Leptolyngbya ohadii IS1, a genome-scale metabolic model of Leptolyngbya ohadii IS1. It holds 14 reactions and 10 genes.
The model file names no subsystems; reactions are grouped by the subsystem or pathway that their identifiers have in BiGG, VMH, KEGG or MetaCyc, so a group may be only a fragment of its pathway.

- S-Adenosyl-L-homocysteine + H2O ⇌ Adenosine + L-Homocysteine in the cytosol. Adenosylhomocysteinase (EC 3.3.1.1), encoded by WP_088892499.1.
- 5-Methyltetrahydrofolate + L-Homocysteine → H+ + L-Methionine + 5,6,7,8-Tetrahydrofolate in the cytosol. Methionine synthase (EC 2.1.1.13), encoded by WP_088893605.1.
- ATP + H2O + L-Methionine → S-Adenosyl-L-methionine + Phosphate + Diphosphate in the cytosol. Methionine adenosyltransferase (EC 2.5.1.6), encoded by WP_088891925.1.
- H2O + L-Methionine → 2-Oxobutanoate + Ammonium + Methanethiol in the cytosol. Methionine g lyase (EC 4.4.1.11), encoded by WP_088893082.1.
- Hydrogen peroxide + L-Methionine → H2O + L-Methionine Sulfoxide in the cytosol. Methionine oxidation (spontaneous), spontaneous (no gene).
- L-Methionine Sulfoxide + Reduced thioredoxin → H2O + L-Methionine + Oxidized thioredoxin in the cytosol. L-methionine-S-oxide reductase (EC 1.8.4.14), encoded by WP_088889990.1 or (WP_088894167.1 and WP_088894205.1).
- Hydrogen peroxide + L-Methionine → H2O + L-methionine-R-sulfoxide in the cytosol. Methionine oxidation 2 (spontaneous), spontaneous (no gene).
- L-methionine-R-sulfoxide + Reduced thioredoxin → H2O + L-Methionine + Oxidized thioredoxin in the cytosol. L-methionine-R-sulfoxide reductase (EC 1.8.4.14), encoded by WP_088892255.1 or (WP_088892255.1 and WP_088894167.1).
- Acetyl-CoA + L-Homoserine ⇌ CoA + O Acetyl L homoserine in the cytosol. Homoserine O trans acetylase (EC 2.3.1.31), encoded by WP_088890192.1 or WP_088890193.1.
- Hydrogen sulfide + O Acetyl L homoserine → Acetate + H+ + L-Homocysteine in the cytosol. O acetylhomoserine  thiol  lyase (EC 2.5.1.49), encoded by WP_088890192.1.
- L-Homoserine + Succinyl-CoA → CoA + O-Succinyl-L-homoserine in the cytosol. Homoserine O-succinyltransferase (EC 2.3.1.46), no gene assigned.
- L-Cysteine + O-Succinyl-L-homoserine → L-Cystathionine + H+ + Succinate in the cytosol. O-succinylhomoserine lyase (L-cysteine) (EC 2.5.1.48), encoded by WP_088890192.1.
- L-Cystathionine + H2O → 2-Oxobutanoate + L-Cysteine + Ammonium in the cytosol. Cystathionine g lyase (EC 4.4.1.1), no gene assigned.
- Hydrogen sulfide + O-Succinyl-L-homoserine → H+ + L-Homocysteine + Succinate in the cytosol. O-succinylhomoserine lyase (H2S) (EC 2.5.1.48), encoded by WP_088890192.1.